Tetrahydrofolate biosynthesis in Streptomyces xiamenensis

Class: Cofactor biosynthesis. Proteins placed by automatic annotation (unreviewed entries).

Sub-pathway: 2-amino-4-hydroxy-6-hydroxymethyl-7,8-dihydropteridine diphosphate from 7,8-dihydroneopterin triphosphate
Step 3 of 4: dihydroneopterin aldolase (EC 4.1.2.25). Genes: SXIM_22950 (A0A0F7FU62)
  7,8-dihydroneopterin = 6-hydroxymethyl-7,8-dihydropterin + glycolaldehyde [RHEA:10540]
Step 4 of 4: 2-amino-4-hydroxy-6-hydroxymethyldihydropteridine diphosphokinase (EC 2.7.6.3). Genes: SXIM_22960 (A0A0F7FTS0)
  6-hydroxymethyl-7,8-dihydropterin + ATP = (7,8-dihydropterin-6-yl)methyl diphosphate + AMP + H(+) [RHEA:11412]

Not placed at a step:
Other members. Genes: SXIM_37240 (A0A0F7FWV8)
